Nucleotide excision repair - Blattabacterium sp. BPLAN (Periplaneta americana)
KEGG pathway bpi03420
Organism: Blattabacterium sp. BPLAN (Periplaneta americana) (Prokaryotes > Bacteria > Bacteroidota > Blattabacterium)
Genes are placed on KEGG's reference pathway by orthology. The organism may not use every step.
Class: Genetic Information Processing > Replication and repair

Genes:
uvrD (BPLAN_496): putative helicase [K03657; EC 5.6.2.4]
ligA (BPLAN_307): DNA ligase [K01972; EC 6.5.1.2]
